EMBL GEMs Riemerella anatipestifer ATCC 11845 DSM 15868: Methionine Metabolism
Organism: Riemerella anatipestifer ATCC 11845 DSM 15868
15 reactions and 9 genes.
The model file names no subsystems; reactions are grouped by the subsystem or pathway that their identifiers have in BiGG, VMH, KEGG or MetaCyc, so a group may be only a fragment of its pathway.

reaction | equation | compartment | EC | gene rule | PMID
S-adenosylhomocysteine nucleosidase | S-Adenosyl-L-homocysteine + H2O → Adenine + S-Ribosyl-L-homocysteine | cytosol | 3.2.2.9 | RIEAN_RS08475 | -
Homoserine O trans acetylase | Acetyl-CoA + L-Homoserine ⇌ Coenzyme A + O Acetyl L homoserine | cytosol | 2.3.1.31 | RIEAN_RS08030 | -
O acetylhomoserine  thiol  lyase | Hydrogen sulfide + O Acetyl L homoserine → Acetate + H+ + L-Homocysteine | cytosol | 2.5.1.49 | RIEAN_RS08030 | -
Cystathionine beta synthase | L-Homocysteine + L-Serine → L-Cystathionine + H2O | cytosol | 4.2.1.22 | RIEAN_RS02320 | -
Cystathionine b-lyase | L-Cystathionine + H2O → L-Homocysteine + Ammonium + Pyruvate | cytosol | 4.4.1.8 | - | -
Methionine synthase | 5-Methyltetrahydrofolate + L-Homocysteine → H+ + L-Methionine + 5,6,7,8-Tetrahydrofolate | cytosol | 2.1.1.13 | metH or metE | -
Methionine adenosyltransferase | ATP + H2O + L-Methionine → S-Adenosyl-L-methionine + Phosphate + Diphosphate | cytosol | 2.5.1.6 | metK | -
Methionine g lyase | H2O + L-Methionine → 2-Oxobutanoate + Ammonium + Methanethiol | cytosol | 4.4.1.11 | RIEAN_RS08030 | -
Methionine oxidation (spontaneous) | Hydrogen peroxide + L-Methionine → H2O + L-Methionine Sulfoxide | cytosol | - | none (spontaneous) | -
L-methionine-S-oxide reductase | L-Methionine Sulfoxide + Reduced thioredoxin → H2O + L-Methionine + Oxidized thioredoxin | cytosol | 1.8.4.14 | msrA | -
Methionine oxidation 2 (spontaneous) | Hydrogen peroxide + L-Methionine → H2O + L-methionine-R-sulfoxide | cytosol | - | none (spontaneous) | -
L-methionine-R-sulfoxide reductase | L-methionine-R-sulfoxide + Reduced thioredoxin → H2O + L-Methionine + Oxidized thioredoxin | cytosol | 1.8.4.14 | msrB or (msrB and trxA) | -
METS | 5-Methyltetrahydrofolate + L-Homocysteine → L-Methionine + 5,6,7,8-Tetrahydrofolate | cytosol | 2.1.1.13 | metH or metE | -
Homoserine O-succinyltransferase | L-Homoserine + Succinyl-CoA → Coenzyme A + O-Succinyl-L-homoserine | cytosol | 2.3.1.46 | - | -
O-succinylhomoserine lyase (H2S) | Hydrogen sulfide + O-Succinyl-L-homoserine → H+ + L-Homocysteine + Succinate | cytosol | 2.5.1.48 | RIEAN_RS08030 | -